Amino sugar and nucleotide sugar metabolism - Cotesia glomerata
KEGG pathway cglo00520
Organism: Cotesia glomerata (Eukaryotes > Animals > Insects > Hymenoptera)
Derived from the reference map by orthology, which does not show that the pathway is active here.
Class: Metabolism > Glycan biosynthesis and metabolism

UDP-GlcNAc biosynthesis, eukaryotes, Fru-6P => UDP-GlcNAc (module M00892, complete in this genome)
1) D-Fructose 6-phosphate => D-Glucosamine 6-phosphate. L-Glutamine + D-Fructose 6-phosphate <=> L-Glutamate + D-Glucosamine 6-phosphate (R00768, EC 2.6.1.16). Catalysed by glutamine---fructose-6-phosphate transaminase (isomerizing): 123274861.
2) D-Glucosamine 6-phosphate => N-Acetyl-D-glucosamine 6-phosphate. Acetyl-CoA + D-Glucosamine 6-phosphate <=> CoA + N-Acetyl-D-glucosamine 6-phosphate (R02058, EC 2.3.1.4). Catalysed by glucosamine-phosphate N-acetyltransferase: Gnpnat (123272577).
3) N-Acetyl-D-glucosamine 6-phosphate <=> N-Acetyl-alpha-D-glucosamine 1-phosphate (R08193, EC 5.4.2.3). Catalysed by phosphoacetylglucosamine mutase: nst (123266329).
4) N-Acetyl-alpha-D-glucosamine 1-phosphate => UDP-N-acetyl-alpha-D-glucosamine. UTP + N-Acetyl-alpha-D-glucosamine 1-phosphate <=> Diphosphate + UDP-N-acetyl-alpha-D-glucosamine (R00416, EC 2.7.7.23). Catalysed by UDP-N-acetylglucosamine/UDP-N-acetylgalactosamine diphosphorylase: mmy (123265719).

UDP-Glc biosynthesis, Glc => UDP-Glc (module M00549, complete in this genome)
1) alpha-D-Glucose => alpha-D-Glucose 6-phosphate. ATP + alpha-D-Glucose <=> ADP + alpha-D-Glucose 6-phosphate (R01786, EC 2.7.1.1). Catalysed by hexokinase: 123271987, Hex-A (123272125).
2) alpha-D-Glucose 6-phosphate <=> D-Glucose 1-phosphate. D-Glucose 1-phosphate <=> alpha-D-Glucose 6-phosphate (R00959, EC 5.4.2.2). Catalysed by phosphoglucomutase: Pgm1 (123266952); phosphoglucomutase / phosphopentomutase: Pgm2a (123267484).
3) D-Glucose 1-phosphate <=> UDP-glucose. UTP + D-Glucose 1-phosphate <=> Diphosphate + UDP-glucose (R00289, EC 2.7.7.9). Catalysed by UTP--glucose-1-phosphate uridylyltransferase: UGP (123273226).

UDP-Gal biosynthesis, Gal => UDP-Gal (module M00554, complete in this genome)
1) alpha-D-Galactose => alpha-D-Galactose 1-phosphate. ATP + alpha-D-Galactose <=> ADP + alpha-D-Galactose 1-phosphate (R01092, EC 2.7.1.6). Catalysed by galactokinase: 123265012.
2) alpha-D-Galactose 1-phosphate <=> UDP-alpha-D-galactose. UDP-glucose + alpha-D-Galactose 1-phosphate <=> D-Glucose 1-phosphate + UDP-alpha-D-galactose (R00955, EC 2.7.7.12). Catalysed by UDPglucose--hexose-1-phosphate uridylyltransferase: Galt (123259673).

UDP-Xyl/L-Ara biosynthesis, UDP-Glc => UDP-Xyl => UDP-L-Ala (module M00997, partly present)
1) UDP-glucose => UDP-glucuronate. UDP-glucose + H2O + 2 NAD+ <=> UDP-glucuronate + 2 NADH + 2 H+ (R00286, EC 1.1.1.22). Catalysed by UDPglucose 6-dehydrogenase: sgl (123259787).
2) UDP-glucuronate => UDP-D-xylose. UDP-glucuronate <=> UDP-D-xylose + CO2 (R01384, EC 4.1.1.35). Catalysed by UDP-glucuronate decarboxylase: Uxs (123264351).
3) UDP-D-xylose <=> UDP-L-arabinose. Reaction R01473. No gene is listed for this step.

GDP-Man biosynthesis, Man => GDP-Man (module M01015, partly present)
1) D-Mannose => D-Mannose 6-phosphate. ATP + D-Mannose <=> ADP + D-Mannose 6-phosphate (R01326, EC 2.7.1.1). Catalysed by hexokinase: 123271987, Hex-A.
2) D-Mannose 6-phosphate <=> D-Mannose 1-phosphate. Reaction R01818. No gene is listed for this step.
3) D-Mannose 1-phosphate <=> GDP-mannose. GTP + D-Mannose 1-phosphate <=> Diphosphate + GDP-mannose (R00885, EC 2.7.7.13). Catalysed by mannose-1-phosphate guanylyltransferase: Gmppa (123267617), Gmppb (123274819).

Further reactions
* N-Acetyl-alpha-D-galactosamine 1-phosphate <=> UDP-N-acetyl-D-galactosamine. UTP + N-Acetyl-alpha-D-galactosamine 1-phosphate <=> Diphosphate + UDP-N-acetyl-D-galactosamine (R10183, EC 2.7.7.83). Catalysed by UDP-N-acetylglucosamine/UDP-N-acetylgalactosamine diphosphorylase: mmy.
* N-Acetyl-D-glucosamine => N-Acetyl-D-glucosamine 6-phosphate. ATP + N-Acetyl-D-glucosamine <=> ADP + N-Acetyl-D-glucosamine 6-phosphate (R01201, EC 2.7.1.59). Catalysed by N-acetylglucosamine kinase: Nagk (123271374).
* D-Fructose 6-phosphate <=> D-Mannose 6-phosphate. D-Mannose 6-phosphate <=> D-Fructose 6-phosphate (R00772, EC 5.3.1.8). Catalysed by mannose-6-phosphate isomerase: Mpi (123261132).
* UDP-glucose <=> UDP-alpha-D-galactose (R00291, EC 5.1.3.2). Catalysed by UDP-glucose 4-epimerase: 123267633, 123271041.
* D-Glucosamine 6-phosphate => D-Fructose 6-phosphate. D-Glucosamine 6-phosphate + H2O <=> D-Fructose 6-phosphate + Ammonia (R00765, EC 3.5.99.6). Catalysed by glucosamine-6-phosphate deaminase: Oscillin (123264422).
* UDP-N-acetyl-alpha-D-glucosamine => Chitin. UDP-N-acetyl-alpha-D-glucosamine + Chitin <=> UDP + Chitin (R02335, EC 2.4.1.16). Catalysed by chitin synthase: kkv (123262595), 123273041.
* Chitin => N-Acetyl-D-glucosamine. Chitin + H2O <=> N-Acetyl-D-glucosamine + Chitin (R01206, EC 3.2.1.14). Catalysed by chitinase: 123266523, 123266533, 123267231, 123269746, 123269790, Cht7 (123269841), 123270797.
* N-Acetyl-D-glucosamine 6-phosphate => D-Glucosamine 6-phosphate. N-Acetyl-D-glucosamine 6-phosphate + H2O <=> D-Glucosamine 6-phosphate + Acetate (R02059, EC 3.5.1.25). Catalysed by N-acetylglucosamine-6-phosphate deacetylase: 123270376.
* D-Glucosamine => D-Glucosamine 6-phosphate. ATP + D-Glucosamine <=> ADP + D-Glucosamine 6-phosphate (R01961, EC 2.7.1.1). Catalysed by hexokinase: 123271987, Hex-A.
* Chitin => Chitobiose. Chitin + H2O <=> Chitobiose + Chitin (R02334, EC 3.2.1.14). Catalysed by chitinase: 123266523, 123266533, 123267231, 123269746, 123269790, Cht7, 123270797.
* Chitobiose => N-Acetyl-D-glucosamine. Chitobiose + H2O <=> 2 N-Acetyl-D-glucosamine (R00022, EC 3.2.1.52). Catalysed by hexosaminidase: 123258679, 123263339, Hexo1 (123263731), 123270765, 123270937, 123271486.
* alpha-D-Glucose 6-phosphate <=> beta-D-Fructose 6-phosphate (R02740, EC 5.3.1.9). Catalysed by glucose-6-phosphate isomerase: Pgi (123260150).
* alpha-D-Glucose 6-phosphate <=> D-Fructose 6-phosphate (R13199, EC 5.3.1.9). Catalysed by glucose-6-phosphate isomerase: Pgi.
* D-Fructose => D-Fructose 6-phosphate. ATP + D-Fructose <=> ADP + D-Fructose 6-phosphate (R00760, EC 2.7.1.1). Catalysed by hexokinase: 123271987, Hex-A.
* N-Acetyl-D-galactosamine => N-Acetyl-alpha-D-galactosamine 1-phosphate. N-Acetyl-D-galactosamine + ATP <=> N-Acetyl-alpha-D-galactosamine 1-phosphate + ADP (R08967, EC 2.7.1.157). Catalysed by N-acetylgalactosamine kinase: Galk (123266711).

Compounds on the reference map, across all species
UDP-glucose; D-Glucose; UDP-N-acetyl-alpha-D-glucosamine; UDP-alpha-D-galactose; D-Fructose 6-phosphate; D-Fructose; GDP-mannose; D-Glucose 1-phosphate; N-Acetyl-D-glucosamine; D-Mannose; UDP-glucuronate; D-Xylose; UDP-D-xylose; D-Glucuronate; UDP-N-acetyl-D-galactosamine; D-Arabinose; L-Arabinose; alpha-D-Glucose; D-Mannose 6-phosphate; GDP-L-fucose; D-Glucosamine; D-Galacturonate; D-Glucosamine 6-phosphate; N-Acetyl-D-glucosamine 6-phosphate; GDP-glucose; alpha-D-Galactose 1-phosphate; Chitin; ADP-glucose; CDP-glucose; UDP-D-galacturonate; D-Mannose 1-phosphate; N-Acetyl-D-mannosamine; alpha-D-Glucose 6-phosphate; Pectin; Chitosan; dTDP-glucose; UDP-L-arabinose; GDP-D-mannuronate; alpha-D-Galactose; L-Fucose; UDP-N-acetylmuramate; N-Acetyl-D-galactosamine; UDP-N-acetyl-D-mannosamine; UDP-apiose; Chitobiose; D-Galactosamine; GDP-L-galactose; 1,4-beta-D-Xylan; Arabinan; N-Acetylmuramate; L-Fucose 1-phosphate; UDP-alpha-D-galactofuranose; alpha-D-Xylose 1-phosphate; beta-L-Arabinose 1-phosphate; 1-Phospho-alpha-D-galacturonate; N-Acetyl-D-mannosamine 6-phosphate; N-Acetyl-alpha-D-glucosamine 1-phosphate; UDP-N-acetyl-3-(1-carboxyvinyl)-D-glucosamine; D-Glucuronate 1-phosphate; D-Glucosaminide; alpha-D-Glucosamine 1-phosphate; N-Acetyl-D-galactosamine 6-phosphate; D-Galactosamine 6-phosphate; UDP-6-sulfoquinovose; GDP-L-gulose; alpha-D-Arabinopyranose 1-phosphate; N-Acetylmuramic acid 6-phosphate; GDP-D-arabinopyranose; N-Acetyl-alpha-D-galactosamine 1-phosphate; UDP-L-arabinofuranose; 1,6-Anhydro-N-acetyl-beta-muramate; N-Acetylmuramic acid alpha-1-phosphate; alpha-D-Galactosamine 1-phosphate

Modules complete in this genome
* UDP-Glc biosynthesis, Glc => UDP-Glc (M00549)
* UDP-Gal biosynthesis, Gal => UDP-Gal (M00554)
* UDP-GlcNAc biosynthesis, eukaryotes, Fru-6P => UDP-GlcNAc (M00892)
* UDP-GlcNAc biosynthesis, GlcNAc => UDP-GlcNAc (M01003)

Related pathways
* Glycolysis / Gluconeogenesis; Pentose and glucuronate interconversions; Fructose and mannose metabolism; Galactose metabolism; Ascorbate and aldarate metabolism; Starch and sucrose metabolism; N-Glycan biosynthesis; Biosynthesis of various nucleotide sugars
